Protoheme biosynthesis in Streptomyces zagrosensis

Class: Porphyrin-containing compound metabolism. Proteins placed by automatic annotation (unreviewed entries).

Member: coproporphyrinogen III oxidase (coproporphyrin-forming) (EC 1.3.3.15). Genes: FHS42_003143 (A0A7W9Q9D7)
  coproporphyrinogen III + 3 O2 = coproporphyrin III + 3 H2O2 [RHEA:43436]
Member: coproporphyrin ferrochelatase (EC 4.99.1.9). Genes: cpfC (FHS42_004680, A0A7W9QCW1)
  Fe-coproporphyrin III + 2 H(+) = coproporphyrin III + Fe(2+) [RHEA:49572]
